L-lysine biosynthesis via DAP pathway in Stackebrandtia albiflava

Class: Amino-acid biosynthesis. Proteins placed by automatic annotation (unreviewed entries).

Sub-pathway: (S)-tetrahydrodipicolinate from L-aspartate
Step 1 of 4: aspartate kinase (EC 2.7.2.4). Genes: LX16_2782 (A0A562V2B9)
  L-aspartate + ATP = 4-phospho-L-aspartate + ADP [RHEA:23776]
Step 2 of 4: aspartate-semialdehyde dehydrogenase (EC 1.2.1.11). Genes: asd (LX16_2783, A0A562V2J8)
  L-aspartate 4-semialdehyde + phosphate + NADP(+) = 4-phospho-L-aspartate + NADPH + H(+) [RHEA:24284]
Step 3 of 4: 4-hydroxy-tetrahydrodipicolinate synthase (EC 4.3.3.7). Genes: dapA (LX16_0069, A0A562VGX5)
  L-aspartate 4-semialdehyde + pyruvate = (2S,4S)-4-hydroxy-2,3,4,5-tetrahydrodipicolinate + H2O + H(+) [RHEA:34171]
Step 4 of 4: 4-hydroxy-tetrahydrodipicolinate reductase (EC 1.17.1.8). Genes: dapB (LX16_0081, A0A562VGZ7)
  (S)-2,3,4,5-tetrahydrodipicolinate + NAD(+) + H2O = (2S,4S)-4-hydroxy-2,3,4,5-tetrahydrodipicolinate + NADH + H(+) [RHEA:35323]
  (S)-2,3,4,5-tetrahydrodipicolinate + NADP(+) + H2O = (2S,4S)-4-hydroxy-2,3,4,5-tetrahydrodipicolinate + NADPH + H(+) [RHEA:35331]

Sub-pathway: LL-2,6-diaminopimelate from (S)-tetrahydrodipicolinate (succinylase route)
Step 1 of 3: 2,3,4,5-tetrahydropyridine-2,6-dicarboxylate N-succinyltransferase (EC 2.3.1.117). Genes: dapD (LX16_5114, A0A562UPU1)
  (S)-2,3,4,5-tetrahydrodipicolinate + succinyl-CoA + H2O = (S)-2-succinylamino-6-oxoheptanedioate + CoA [RHEA:17325]

Sub-pathway: DL-2,6-diaminopimelate from LL-2,6-diaminopimelate
Step 1 of 1: diaminopimelate epimerase (EC 5.1.1.7). Genes: dapF (LX16_0860, A0A562VBH1)
  (2S,6S)-2,6-diaminopimelate = meso-2,6-diaminopimelate [RHEA:15393]

Sub-pathway: L-lysine from DL-2,6-diaminopimelate
Step 1 of 1: diaminopimelate decarboxylase (EC 4.1.1.20). Genes: lysA (LX16_3477, A0A562V4B0)
  meso-2,6-diaminopimelate + H(+) = L-lysine + CO2 [RHEA:15101]
